Organism: Flavobacterium restrictum. Proteins placed by automatic annotation (unreviewed entries).

Member: 3-hydroxyacyl-CoA dehydrogenase (EC 1.1.1.35). Genes: FNW21_00215 (A0A553ECT4)
  a (3S)-3-hydroxyacyl-CoA + NAD(+) = a 3-oxoacyl-CoA + NADH + H(+) [RHEA:22432]

Pathway: fatty acid beta-oxidation (lipid metabolism) in Flavobacterium restrictum.
